Organism: Mus musculus (translated from human by orthology)
Modification: phosphorylation

Substrates and sites (the sources may list a subunit or partner of the modifying enzyme):
- Bcar1: Tyr12 [PhosphoSite, SIGNOR; PMID 21937722]
- F2r: Tyr388 [SIGNOR, Sparser; PMID 31910739]
- Fgfr1: Tyr653 [PhosphoSite]; Tyr654 [PhosphoSite]; Tyr685 [HPRD, PhosphoSite, phosphoELM]
- Met: Tyr1233 [PhosphoSite]
- Pim1: Tyr218 [PhosphoSite]
- Ptk2: Tyr194 [PhosphoSite]; Tyr441 [PhosphoSite]; Tyr576 [PhosphoSite]; Tyr577 [PhosphoSite, REACH, SIGNOR, Sparser; PMID 23716717]; Tyr607 [PhosphoSite]; Tyr608 [PhosphoSite, REACH, SIGNOR, Sparser; PMID 23716717]; Tyr742 [PhosphoSite]; Tyr861 [PhosphoSite]; Tyr892 [PhosphoSite]; Tyr898 [PhosphoSite]; Tyr925 [PhosphoSite]; Tyr956 [PhosphoSite]; Tyr1007 [PhosphoSite]
- Tnk2: Tyr874 [PhosphoSite]; Tyr875 [PhosphoSite]

Enzyme: Bmx
Protein name: Cytoplasmic tyrosine-protein kinase BMX